A KEGG organism pathway
Organism: Shewanella litorisediminis (Prokaryotes > Bacteria > other Gammaproteobacteria > Shewanella)
Derived from the reference map by orthology, which does not show that the pathway is active here.

Reaction sequence 1
1) D-Fructose 6-phosphate => D-Glucosamine 6-phosphate. L-Glutamine + D-Fructose 6-phosphate <=> L-Glutamate + D-Glucosamine 6-phosphate (R00768, EC 2.6.1.16). Catalysed by glutamine---fructose-6-phosphate transaminase (isomerizing): glmS (JQC75_18725), JQC75_04500.
2) D-Glucosamine 6-phosphate <=> alpha-D-Glucosamine 1-phosphate. alpha-D-Glucosamine 1-phosphate <=> D-Glucosamine 6-phosphate (R02060, EC 5.4.2.10). Catalysed by phosphoglucosamine mutase: glmM (JQC75_04565), glmM (JQC75_11535).
3) alpha-D-Glucosamine 1-phosphate => N-Acetyl-alpha-D-glucosamine 1-phosphate. Acetyl-CoA + alpha-D-Glucosamine 1-phosphate <=> CoA + N-Acetyl-alpha-D-glucosamine 1-phosphate (R05332, EC 2.3.1.157). Catalysed by bifunctional UDP-N-acetylglucosamine pyrophosphorylase / glucosamine-1-phosphate N-acetyltransferase: glmU (JQC75_18740).
4) N-Acetyl-alpha-D-glucosamine 1-phosphate => UDP-N-acetyl-alpha-D-glucosamine. UTP + N-Acetyl-alpha-D-glucosamine 1-phosphate <=> Diphosphate + UDP-N-acetyl-alpha-D-glucosamine (R00416, EC 2.7.7.23). Catalysed by bifunctional UDP-N-acetylglucosamine pyrophosphorylase / glucosamine-1-phosphate N-acetyltransferase: glmU.
5) UDP-N-acetyl-alpha-D-glucosamine => UDP-N-acetyl-3-(1-carboxyvinyl)-D-glucosamine. Phosphoenolpyruvate + UDP-N-acetyl-alpha-D-glucosamine <=> UDP-N-acetyl-3-(1-carboxyvinyl)-D-glucosamine + Orthophosphate (R00660, EC 2.5.1.7). Catalysed by UDP-N-acetylglucosamine 1-carboxyvinyltransferase: murA (JQC75_15815).
6) UDP-N-acetyl-3-(1-carboxyvinyl)-D-glucosamine => UDP-N-acetylmuramate. UDP-N-acetylmuramate + NAD+ <=> UDP-N-acetyl-3-(1-carboxyvinyl)-D-glucosamine + NADH + H+ (R03191, EC 1.3.1.98). Catalysed by UDP-N-acetylmuramate dehydrogenase: murB (JQC75_00910). Alternatively: UDP-N-acetylmuramate + NADP+ <=> UDP-N-acetyl-3-(1-carboxyvinyl)-D-glucosamine + NADPH + H+ (R03192, EC 1.3.1.98). Catalysed by UDP-N-acetylmuramate dehydrogenase: murB.

Reaction sequence 2
1) 1,6-Anhydro-N-acetyl-beta-muramate => N-Acetylmuramic acid 6-phosphate. ATP + 1,6-Anhydro-N-acetyl-beta-muramate + H2O <=> ADP + N-Acetylmuramic acid 6-phosphate (R12755, EC 2.7.1.170). Catalysed by anhydro-N-acetylmuramic acid kinase: JQC75_04010.
2) N-Acetylmuramic acid 6-phosphate => N-Acetylmuramate. N-Acetylmuramic acid 6-phosphate + H2O <=> N-Acetylmuramate + Orthophosphate (R11785, EC 3.1.3.105). Catalysed by N-acetyl-D-muramate 6-phosphate phosphatase: JQC75_08620.
3) N-Acetylmuramate => N-Acetylmuramic acid alpha-1-phosphate. N-Acetylmuramate + ATP <=> N-Acetylmuramic acid alpha-1-phosphate + ADP (R11024, EC 2.7.1.221). Catalysed by N-acetylmuramate 1-kinase: JQC75_14555.
4) N-Acetylmuramic acid alpha-1-phosphate => UDP-N-acetylmuramate. N-Acetylmuramic acid alpha-1-phosphate + UTP <=> UDP-N-acetylmuramate + Diphosphate (R11025, EC 2.7.7.99). Catalysed by N-acetyl-alpha-D-muramate 1-phosphate uridylyltransferase: JQC75_14550.

Reaction sequence 3 (genes listed for only part of it)
1) alpha-D-Glucose => alpha-D-Glucose 6-phosphate. Reaction R01786 or R02189. No gene is listed for this step.
2) alpha-D-Glucose 6-phosphate <=> D-Glucose 1-phosphate. D-Glucose 1-phosphate <=> alpha-D-Glucose 6-phosphate (R00959, EC 5.4.2.2). Catalysed by phosphoglucomutase: JQC75_08515.
3) D-Glucose 1-phosphate <=> UDP-glucose. UTP + D-Glucose 1-phosphate <=> Diphosphate + UDP-glucose (R00289, EC 2.7.7.9). Catalysed by UTP--glucose-1-phosphate uridylyltransferase: galU (JQC75_11445), galU (JQC75_11540).

Further reactions
UDP-glucose => UDP-glucuronate. UDP-glucose + H2O + 2 NAD+ <=> UDP-glucuronate + 2 NADH + 2 H+ (R00286, EC 1.1.1.22). Catalysed by UDPglucose 6-dehydrogenase: JQC75_11545.
N-Acetyl-D-glucosamine => N-Acetyl-D-glucosamine 6-phosphate. ATP + N-Acetyl-D-glucosamine <=> ADP + N-Acetyl-D-glucosamine 6-phosphate (R01201, EC 2.7.1.59). Catalysed by N-acetylglucosamine kinase: JQC75_05870.
D-Mannose 6-phosphate <=> D-Mannose 1-phosphate (R01818, EC 5.4.2.8). Catalysed by phosphomannomutase: JQC75_05830.
alpha-D-Galactose => alpha-D-Galactose 1-phosphate. ATP + alpha-D-Galactose <=> ADP + alpha-D-Galactose 1-phosphate (R01092, EC 2.7.1.6). Catalysed by galactokinase: galK (JQC75_02510).
UDP-glucose <=> UDP-alpha-D-galactose (R00291, EC 5.1.3.2). Catalysed by UDP-glucose 4-epimerase: galE (JQC75_11450).
Chitin => N-Acetyl-D-glucosamine. Chitin + H2O <=> N-Acetyl-D-glucosamine + Chitin (R01206, EC 3.2.1.14). Catalysed by chitinase: JQC75_03215.
N-Acetyl-D-glucosamine 6-phosphate => D-Glucosamine 6-phosphate. N-Acetyl-D-glucosamine 6-phosphate + H2O <=> D-Glucosamine 6-phosphate + Acetate (R02059, EC 3.5.1.25). Catalysed by N-acetylglucosamine-6-phosphate deacetylase: nagA (JQC75_04505), nagA (JQC75_05875).
N-Acetyl-D-glucosamine => N-Acetyl-D-glucosamine 6-phosphate. Protein N(pi)-phospho-L-histidine + N-Acetyl-D-glucosamine <=> Protein histidine + N-Acetyl-D-glucosamine 6-phosphate (R05199, EC 2.7.1.193). Catalysed by sugar PTS system EIIA component: crr (JQC75_08235).
N-Acetyl-D-glucosamine => N-Acetyl-alpha-D-glucosamine 1-phosphate. N-Acetyl-D-glucosamine + ATP <=> N-Acetyl-alpha-D-glucosamine 1-phosphate + ADP (R08968, EC 2.7.1.162, 2.7.1.-). Catalysed by N-acetylmuramate 1-kinase: JQC75_14555.
D-Glucosamine => D-Glucosamine 6-phosphate. ATP + D-Glucosamine <=> ADP + D-Glucosamine 6-phosphate (R01961, EC 2.7.1.8). Catalysed by glucosamine kinase: JQC75_04495.
Chitin => Chitobiose. Chitin + H2O <=> Chitobiose + Chitin (R02334, EC 3.2.1.14). Catalysed by chitinase: JQC75_03215.
Chitobiose => N-Acetyl-D-glucosamine. Chitobiose + H2O <=> 2 N-Acetyl-D-glucosamine (R00022, EC 3.2.1.52). Catalysed by beta-N-acetylhexosaminidase: nagZ (JQC75_06535); hexosaminidase: JQC75_04490.
N-Acetylmuramate => N-Acetylmuramic acid 6-phosphate. N-Acetylmuramate + Protein N(pi)-phospho-L-histidine <=> N-Acetylmuramic acid 6-phosphate + Protein histidine (R08559, EC 2.7.1.192). Catalysed by sugar PTS system EIIA component: crr.
alpha-D-Glucose 6-phosphate <=> beta-D-Fructose 6-phosphate (R02740, EC 5.3.1.9). Catalysed by glucose-6-phosphate isomerase: pgi (JQC75_04330).
alpha-D-Glucose 6-phosphate <=> D-Fructose 6-phosphate (R13199, EC 5.3.1.9). Catalysed by glucose-6-phosphate isomerase: pgi.
D-Glucose 1-phosphate <=> ADP-glucose. ATP + D-Glucose 1-phosphate <=> Diphosphate + ADP-glucose (R00948, EC 2.7.7.27). Catalysed by glucose-1-phosphate adenylyltransferase: glgC (JQC75_12710).
D-Fructose => D-Fructose 6-phosphate. ATP + D-Fructose <=> ADP + D-Fructose 6-phosphate (R00760, EC 2.7.1.4). Catalysed by fructokinase: mak (JQC75_06895), mak (JQC75_11485).
D-Glucose => alpha-D-Glucose 6-phosphate. Protein N(pi)-phospho-L-histidine + D-Glucose <=> Protein histidine + alpha-D-Glucose 6-phosphate (R02738, EC 2.7.1.199). Catalysed by sugar PTS system EIIA component: crr; glucose PTS system EIICB or EIICBA component: JQC75_05550.

Other genes on the map
pseB (JQC75_11630): UDP-N-acetylglucosamine 4,6-dehydratase (inverting) [K15894; EC 4.2.1.115]
pseG (JQC75_11615): UDP-2,4-diacetamido-2,4, 6-trideoxy-beta-L-altropyranose hydrolase [K15897; EC 3.6.1.57]
pseF (JQC75_11620): pseudaminic acid cytidylyltransferase [K15899; EC 2.7.7.81]
neuC (JQC75_12035): UDP-N-acetylglucosamine 2-epimerase (hydrolyzing) [K18429; EC 3.2.1.184]
JQC75_12060: acylneuraminate cytidylyltransferase family protein [K18431; EC 2.7.7.82]

Name of this pathway: Amino sugar and nucleotide sugar metabolism - Shewanella litorisediminis
KEGG pathway slit00520
Class: Metabolism > Glycan biosynthesis and metabolism

Modules complete in this genome
UDP-GlcNAc biosynthesis, prokaryotes, Fru-6P => UDP-GlcNAc (M00909)
UDP-MurNAc biosynthesis, Fru-6P => UDP-MurNAc (M00995)
UDP-MurNAc biosynthesis, anhMurNAc => UDP-MurNAc (M00996)
